# D-Amino acid metabolism - Acidithiobacillus ferriphilus
KEGG pathway afp00470
Organism: Acidithiobacillus ferriphilus (Prokaryotes > Bacteria > other Pseudomonadota > Acidithiobacillus)
Derived from the reference map by orthology, which does not show that the pathway is active here.
Class: Metabolism > Metabolism of other amino acids

Reactions
- L-Alanine <=> D-Alanine (R00401, EC 5.1.1.1). Catalysed by alanine racemase: alr (K1Y48_03015).
- D-Alanine => D-Alanyl-D-alanine. ATP + 2 D-Alanine <=> ADP + Orthophosphate + D-Alanyl-D-alanine (R01150, EC 6.3.2.4). Catalysed by D-alanine-D-alanine ligase: K1Y48_07320.
- D-Glutamate => UDP-N-acetylmuramoyl-L-alanyl-D-glutamate. ATP + UDP-N-acetylmuramoyl-L-alanine + D-Glutamate <=> ADP + Orthophosphate + UDP-N-acetylmuramoyl-L-alanyl-D-glutamate (R02783, EC 6.3.2.9). Catalysed by UDP-N-acetylmuramoylalanine--D-glutamate ligase: murD (K1Y48_07345).
- L-Glutamate <=> D-Glutamate (R00260, EC 5.1.1.3). Catalysed by glutamate racemase: murI (K1Y48_03125).
- LL-2,6-Diaminoheptanedioate <=> meso-2,6-Diaminoheptanedioate (R02735, EC 5.1.1.7). Catalysed by diaminopimelate epimerase: dapF (K1Y48_02845).
- meso-2,6-Diaminoheptanedioate => L-Lysine. meso-2,6-Diaminoheptanedioate <=> L-Lysine + CO2 (R00451, EC 4.1.1.20). Catalysed by diaminopimelate decarboxylase: lysA (K1Y48_03535).
